Glycolipid desaturation

Organism: Populus trichocarpa
Source: Plant Reactome R-PTI-1119300

Inferred computationally, by protein orthology, from the curated rice pathway; names of forms and residue numbers follow that pathway's proteins.

Parent pathway: Fatty acid and lipid metabolism

Steps, following the curated links (steps without a link are placed after those that make their inputs):

Step 1: 18:1-16:1-MGDG->18:2-16:1-MGDG
Inputs: 18:1-16:1-MGDG
Outputs: 18:2-16:1-MGDG
Compartment: cytosol
Catalyst: Omega-6-fatty acid desaturase, omega-6 fatty acid desaturase activity
Where:
  Omega-6-fatty acid desaturase = any of Homologues of fatty acid desaturase (LOC_OS07G23410.1), Homologues of omega-6 fatty acid desaturase (LOC_OS08G34220.1)
  Homologues of fatty acid desaturase (LOC_OS07G23410.1) = any of LOC18094295, LOC7479530, LOC7483979, LOC7483273, Potri.001G012700.v4.1
  Homologues of omega-6 fatty acid desaturase (LOC_OS08G34220.1) = any of LOC7485241, Potri.018G107700.v4.1
Next: step 2

Step 2: 18:2-16:1-MGDG->18:3-16:1-MGDG
Inputs: 18:2-16:1-MGDG
Outputs: 18:3-16:1-MGDG
Compartment: cytosol
Catalyst: Omega-3 fatty acid desaturase, omega-3 fatty acid desaturase activity (EC 1.14.99)
Where:
  Omega-3 fatty acid desaturase = any of Homologues of omega-3 fatty acid desaturase (LOC_OS07G49310.1), LOC7478523
  Homologues of omega-3 fatty acid desaturase (LOC_OS07G49310.1) = any of LOC7494502, LOC7490323, LOC7466077, LOC7468059
Next: step 3

Step 3: 18:3-16:1-MGDG->18:3-16:2-MGDG
Inputs: 18:3-16:1-MGDG
Outputs: 18:3-16:2-MGDG
Compartment: cytosol
Catalyst: Omega-6-fatty acid desaturase, omega-6 fatty acid desaturase activity
Next: step 8

Step 4: 18:2-16:1-MGDG->18:2-16:2-MGDG
Inputs: 18:2-16:1-MGDG
Outputs: 18:2-16:2-MGDG
Compartment: cytosol
Catalyst: Omega-6-fatty acid desaturase, omega-6 fatty acid desaturase activity
Next: step 9

Step 5: 18:1-16:1-MGDG->18:1-16:2-MGDG
Inputs: 18:1-16:1-MGDG
Outputs: 18:1-16:2-MGDG
Compartment: cytosol
Catalyst: Omega-6-fatty acid desaturase, omega-6 fatty acid desaturase activity
Next: step 10, step 6

Step 6: 18:1-16:2-MGDG->18:2-16:2-MGDG
Inputs: 18:1-16:2-MGDG
Outputs: 18:2-16:2-MGDG
Compartment: cytosol
Catalyst: Omega-6-fatty acid desaturase, omega-6 fatty acid desaturase activity
Next: step 9, step 7

Step 7: 18:2-16:2-MGDG->18:3-16:2-MGDG
Inputs: 18:2-16:2-MGDG
Outputs: 18:3-16:2-MGDG
Compartment: cytosol
Catalyst: Omega-3 fatty acid desaturase, omega-3 fatty acid desaturase activity (EC 1.14.99)
Next: step 8

Step 8: 18:3-16:2-MGDG->18:3-16:3-MGDG
Inputs: 18:3-16:2-MGDG
Outputs: 18:3-16:3-MGDG
Compartment: cytosol
Catalyst: Omega-3 fatty acid desaturase, omega-3 fatty acid desaturase activity (EC 1.14.99)

Step 9: 18:2-16:2-MGDG->18:2-16:3-MGDG
Inputs: 18:2-16:2-MGDG
Outputs: 18:2-16:3-MGDG
Compartment: cytosol
Catalyst: Omega-3 fatty acid desaturase, omega-3 fatty acid desaturase activity (EC 1.14.99)
Next: step 12

Step 10: 18:1-16:2-MGDG->18:1-16:3-MGDG
Inputs: 18:1-16:2-MGDG
Outputs: 18:1-16:3-MGDG
Compartment: cytosol
Catalyst: Omega-3 fatty acid desaturase, omega-3 fatty acid desaturase activity (EC 1.14.99)
Next: step 11

Step 11: 18:1-16:3-MGDG->18:2-16:3-MGDG
Inputs: 18:1-16:3-MGDG
Outputs: 18:2-16:3-MGDG
Compartment: cytosol
Catalyst: Omega-6-fatty acid desaturase, omega-6 fatty acid desaturase activity
Next: step 12

Step 12: 18:2-16:3-MGDG->18:3-16:3-MGDG
Inputs: 18:2-16:3-MGDG
Outputs: 18:3-16:3-MGDG
Compartment: cytosol
Catalyst: Omega-3 fatty acid desaturase, omega-3 fatty acid desaturase activity (EC 1.14.99)

Step 13: 18:1-16:0-MGDG->18:2-16:0-MGDG
Inputs: 18:1-16:0-MGDG
Outputs: 18:2-16:0-MGDG
Compartment: cytosol
Catalyst: Omega-6-fatty acid desaturase, omega-6 fatty acid desaturase activity
Next: step 14

Step 14: 18:2-16:0-MGDG->18:3-16:0-MGDG
Inputs: 18:2-16:0-MGDG
Outputs: 18:3-16:0-MGDG
Compartment: cytosol
Catalyst: Omega-3 fatty acid desaturase, omega-3 fatty acid desaturase activity (EC 1.14.99)

Step 15: 18:2-18:2-DGDG->18:3-18:2-DGDG
Inputs: 18:2-18:2-DGDG
Outputs: 18:3-18:2-DGDG
Compartment: cytosol
Catalyst: Omega-3 fatty acid desaturase, omega-3 fatty acid desaturase activity (EC 1.14.99)
Next: step 16

Step 16: 18:3-18:2-DGDG->18:3-18:3-DGDG
Inputs: 18:3-18:2-DGDG
Outputs: 18:3-18:3-DGDG
Compartment: cytosol
Catalyst: Omega-3 fatty acid desaturase, omega-3 fatty acid desaturase activity (EC 1.14.99)

Step 17: 18:2-18:2-DGDG->18:2-18:3-DGDG
Inputs: 18:2-18:2-DGDG
Outputs: 18:2-18:3-DGDG
Compartment: cytosol
Catalyst: Omega-3 fatty acid desaturase, omega-3 fatty acid desaturase activity (EC 1.14.99)
Next: step 18

Step 18: 18:2-18:3-DGDG->18:3-18:3-DGDG
Inputs: 18:2-18:3-DGDG
Outputs: 18:3-18:3-DGDG
Compartment: cytosol
Catalyst: Omega-3 fatty acid desaturase, omega-3 fatty acid desaturase activity (EC 1.14.99)

Step 19: 18:1-16:0-DGDG->18:2-16:0-DGDG
Inputs: 18:1-16:0-DGDG
Outputs: 18:2-16:0-DGDG
Compartment: cytosol
Catalyst: Omega-6-fatty acid desaturase, omega-6 fatty acid desaturase activity
Next: step 20

Step 20: 18:2-16:0-DGDG->18:3-16:0-DGDG
Inputs: 18:2-16:0-DGDG
Outputs: 18:3-16:0-DGDG
Compartment: cytosol
Catalyst: Omega-3 fatty acid desaturase, omega-3 fatty acid desaturase activity (EC 1.14.99)

Step 21: 18:2-18:2-MGDG->18:2-18:3-MGDG
Inputs: 18:2-18:2-MGDG
Outputs: 18:2-18:3-MGDG
Compartment: cytosol
Catalyst: Omega-3 fatty acid desaturase, omega-3 fatty acid desaturase activity (EC 1.14.99)
Next: step 22

Step 22: 18:2-18:3-MGDG->18:3-18:3-MGDG
Inputs: 18:2-18:3-MGDG
Outputs: 18:3-18:3-MGDG
Compartment: cytosol
Catalyst: Omega-3 fatty acid desaturase, omega-3 fatty acid desaturase activity (EC 1.14.99)

Step 23: 18:2-18:2-MGDG->18:3-18:2-MGDG
Inputs: 18:2-18:2-MGDG
Outputs: 18:3-18:2-MGDG
Compartment: cytosol
Catalyst: Omega-3 fatty acid desaturase, omega-3 fatty acid desaturase activity (EC 1.14.99)
Next: step 24

Step 24: 18:3-18:2-MGDG->18:3-18:3-MGDG
Inputs: 18:3-18:2-MGDG
Outputs: 18:3-18:3-MGDG
Compartment: cytosol
Catalyst: Omega-3 fatty acid desaturase, omega-3 fatty acid desaturase activity (EC 1.14.99)

Step 25: 16:0-18:2-DGDG->16:0-18:3-DGDG
Inputs: 16:0-18:2-DGDG
Outputs: 16:0-18:3-DGDG
Compartment: cytosol
Catalyst: Omega-3 fatty acid desaturase, omega-3 fatty acid desaturase activity (EC 1.14.99)

Genes (12): LOC18094295, LOC7466077, LOC7468059, LOC7478523, LOC7479530, LOC7483273, LOC7483979, LOC7485241, LOC7490323, LOC7494502, Potri.001G012700.v4.1, Potri.018G107700.v4.1